Aromatic Compounds Degradation, B Ketoadipate pathway in Thermus islandicus DSM 21543
Subsystem of EMBL GEMs Thermus islandicus DSM 21543, a genome-scale metabolic model of Thermus islandicus DSM 21543. It holds 5 reactions and 3 genes.
The model file names no subsystems; reactions are grouped by the subsystem or pathway that their identifiers have in BiGG, VMH, KEGG or MetaCyc, so a group may be only a fragment of its pathway.

1. Protocatechuate 3 4 dioxygenase (PCADYOX), EC 1.13.11.3
   O2 + 3,4-Dihydroxybenzoate => 2 H+ + Cis,cis-Butadiene-1,2,4-tricarboxylate  (cytosol)

2. MUCCY kt (MUCCY_kt), EC 5.5.1.2
   H+ + Cis,cis-Butadiene-1,2,4-tricarboxylate => 4-Carboxymuconolactone  (cytosol)

3. 4CMLCL kt (4CMLCL_kt), EC 4.1.1.44
   H+ + 4-Carboxymuconolactone => CO2 + 5-Oxo-4,5-dihydrofuran-2-acetate  (cytosol)
   Genes: WP_022799133.1

4. 3-oxoadipate enol-lactone hydrolase (OXOAEL), EC 3.1.1.24
   H2O + 5-Oxo-4,5-dihydrofuran-2-acetate => H+ + 3-Oxoadipate  (cytosol)
   Genes: WP_022797565.1 or WP_022799235.1

5. 3-oxoadipate CoA-transferase (3OADPCOAT), EC 2.8.3.6
   Succinyl-CoA + 3-Oxoadipate => 3-Oxoadipyl-CoA + Succinate  (cytosol)